Organism: Tamaricihabitans halophyticus. Proteins placed by automatic annotation (unreviewed entries).

Sub-pathway: L-leucine from 3-methyl-2-oxobutanoate
Step 1 of 4: 2-isopropylmalate synthase (EC 2.3.3.13). Genes: leuA (EV191_103253, A0A4R2QVU9)
  3-methyl-2-oxobutanoate + acetyl-CoA + H2O = (2S)-2-isopropylmalate + CoA + H(+) [RHEA:21524]
Step 2 of 4: 3-isopropylmalate dehydratase (EC 4.2.1.33). Genes: leuC (EV191_106221, A0A4R2QR11), leuD (EV191_106220, A0A4V2STU0)
  (2R,3S)-3-isopropylmalate = (2S)-2-isopropylmalate [RHEA:32287]
Step 3 of 4: 3-isopropylmalate dehydrogenase (EC 1.1.1.85). Genes: leuB (EV191_106235, A0A4R2QSX3)
  (2R,3S)-3-isopropylmalate + NAD(+) = 4-methyl-2-oxopentanoate + CO2 + NADH [RHEA:32271]
Step 4 of 4: branched-chain-amino-acid transaminase (EC 2.6.1.42). Genes: EV191_102294 (A0A4R2QXZ5)
  L-leucine + 2-oxoglutarate = 4-methyl-2-oxopentanoate + L-glutamate [RHEA:18321]
  L-valine + 2-oxoglutarate = 3-methyl-2-oxobutanoate + L-glutamate [RHEA:24813]
  L-isoleucine + 2-oxoglutarate = (S)-3-methyl-2-oxopentanoate + L-glutamate [RHEA:24801]

Pathway: L-leucine biosynthesis (amino-acid biosynthesis) in Tamaricihabitans halophyticus.
